Organism: Gallus gallus

Receptors in cell-cell communication lists:
1. CD93: listed by ConnectomeDB2025; inferred from the human pair; PMID 28671670, 28912033
2. CLEC14A: listed by ConnectomeDB2025; inferred from the human pair; PMID 28671670

Ligand: MMRN2